Pectobacterium brasiliense BC1
==============================

Carbohydrate-active enzymes of this genome, by CAZy family (locus or protein name [GenBank protein]).
Taxonomy ID: 180957
Lineage: cellular organisms; Bacteria; Pseudomonadati; Pseudomonadota; Gammaproteobacteria; Enterobacterales; Pectobacteriaceae; Pectobacterium
Glycoside Hydrolases (GH) in 51 proteins; GlycosylTransferases (GT) in 32 proteins; Polysaccharide Lyases (PL) in 15 proteins; Carbohydrate Esterases (CE) in 7 proteins; Carbohydrate-Binding Modules (CBM) in 11 proteins

GH1
  NC16_06535 [APS29398.1]
  NC16_00060 [APS28209.1]
  NC16_06755 [APS29436.1]
  NC16_12640 [APS30521.1]
  NC16_06680 [APS29423.1]
  NC16_17490 [APS31388.1]
  NC16_10850 [APS30195.1]
  NC16_02570 [APS28675.1]
  NC16_03680 [APS28878.1]
  NC16_00145 [APS28226.1]
  NC16_07305 [APS29534.1]
GH2
  NC16_06910 (LacZ) [APS29461.1]
GH3
  NC16_08075 [APS29671.1]
  NC16_12885 [APS30567.1]
GH4
  NC16_15455 [APS31034.1]
GH5+CBM3
  NC16_11725 [APS30351.1]
GH8
  NC16_00310 [APS28256.1]
GH13
  NC16_14165 [APS32273.1]
GH23
  NC16_04305 (MltC) [APS28993.1]
  NC16_15620 [APS31067.1]
  NC16_08135 [APS29683.1]
  NC16_18465 [APS31567.1]
GH23+CBM50+CBM50
  NC16_16075 (MltD) [APS31148.1]
GH24
  NC16_02845 [APS28726.1]
GH28
  NC16_05395 [APS29193.1]
  NC16_14705 [APS30895.1]
  NC16_17040 [APS31308.1]
  NC16_04915 [APS29101.1]
GH31
  NC16_11795 [APS30365.1]
GH32
  NC16_01675 [APS28505.1]
GH33
  NC16_17795 [APS31444.1]
GH36
  NC16_03135 [APS28779.1]
GH42
  NC16_15165 [APS30981.1]
GH43
  NC16_17945 [APS32318.1]
GH43+CBM91
  NC16_18210 [APS31520.1]
GH53
  NC16_15160 [APS30980.1]
GH53+CBM13
  NC16_03665 [APS28876.1]
GH73
  NC16_13410 (FlgJ) [APS30664.1]
GH77
  NC16_19665 (MalQ) [APS31787.1]
GH102
  NC16_04520 (MltA) [APS29028.1]
GH103
  NC16_04860 [APS29091.1]
  NC16_13815 [APS30736.1]
GH105
  NC16_17065 [APS31312.1]
  NC16_17715 [APS31428.1]
GH186
  NC16_13070 (MdoG) [APS30601.1]
GHnc
  NC16_06840 [APS29450.1]
  NC16_12225 [APS30445.1]
  NC16_07715 [APS29606.1]
  NC16_12945 [APS30578.1]
GT2
  NC16_13065 [APS30600.1]
  NC16_06480 [APS29387.1]
  NC16_00320 (BcsA) [APS28258.1]
  NC16_21415 [APS32100.1]
  NC16_20500 [APS31932.1]
  NC16_13265 [APS30636.1]
  NC16_14985 [APS30945.1]
GT4
  NC16_20475 [APS31928.1]
  NC16_06445 [APS29381.1]
  NC16_06430 [APS29378.1]
GT5
  NC16_19700 (GlgA) [APS31793.1]
GT8
  NC16_20480 [APS31929.1]
GT9
  NC16_20455 [APS31924.1]
  NC16_20460 [APS31925.1]
  NC16_20525 [APS31937.1]
  NC16_20470 [APS31927.1]
GT19
  NC16_04720 (LpxB) [APS29066.1]
GT26
  NC16_19975 [APS31842.1]
GT28
  NC16_18055 (MurG) [APS31490.1]
GT30
  NC16_20515 [APS31935.1]
GT35
  NC16_19695 [APS31792.1]
  NC16_19670 [APS32338.1]
GT51
  NC16_15920 (MrcB) [APS31120.1]
  NC16_01450 (MtgA) [APS28463.1]
  NC16_19465 (MrcA) [APS31750.1]
GT56
  NC16_19985 [APS31844.1]
GT81
  NC16_10425 [APS30114.1]
GT83
  NC16_14970 (ArnT) [APS30942.1]
GT119
  NC16_05755 [APS29258.1]
  NC16_18060 [APS31491.1]
GT120
  NC16_19980 [APS31843.1]
GT121
  NC16_20465 [APS31926.1]
PL1
  NC16_19315 [APS31722.1]
  NC16_06955 [APS29469.1]
  NC16_19325 [APS31724.1]
  NC16_19310 [APS31721.1]
  NC16_14710 [APS30896.1]
  NC16_19320 [APS31723.1]
PL2
  NC16_09710 [APS29978.1]
  NC16_10995 [APS30219.1]
PL3
  NC16_11070 [APS30230.1]
  NC16_04910 [APS29100.1]
PL4
  NC16_03415 [APS28829.1]
PL9
  NC16_21355 [APS32088.1]
  NC16_09030 [APS29848.1]
PL22
  NC16_09590 [APS29954.1]
PL38
  NC16_01455 [APS28464.1]
CE4
  NC16_03295 [APS32161.1]
CE8
  NC16_20760 [APS31979.1]
  NC16_15590 [APS31061.1]
CE9
  NC16_05910 (NagA) [APS29281.1]
CE11
  NC16_18025 (LpxC) [APS32320.1]
CE12
  NC16_15585 [APS31060.1]
CE12+CBM109
  NC16_10795 [APS30186.1]
CBM32
  NC16_03000 [APS28756.1]
CBM48+GH13
  NC16_19710 [APS31795.1]
  NC16_19715 [APS31796.1]
CBM50
  NC16_16905 [APS31286.1]
CBM50+CBM50
  NC16_18640 [APS31598.1]
CBM63
  NC16_10555 [APS30140.1]